A KEGG organism pathway
Organism: Metarhizium acridum (Eukaryotes > Fungi > Ascomycetes > Sordariomycetes)
Derived from the reference map by orthology, which does not show that the pathway is active here.

## Reactions
- L-Aspartate => 4-Phospho-L-aspartate. ATP + L-Aspartate <=> ADP + 4-Phospho-L-aspartate (R00480, EC 2.7.2.4). Catalysed by aspartate kinase: J3458_012810 (19246744).
- Sulfate => Adenylyl sulfate. ATP + Sulfate <=> Diphosphate + Adenylyl sulfate (R00529, EC 2.7.7.4). Catalysed by sulfate adenylyltransferase: MET3_1 (19249646).

## Other genes on the map
- HOM2 (19245157): aspartate-semialdehyde dehydrogenase [K00133; EC 1.2.1.11]

Name of this pathway: Monobactam biosynthesis - Metarhizium acridum
KEGG pathway maw00261
Class: Metabolism > Biosynthesis of other secondary metabolites

Monobactams are beta-lactam antibiotics containing a monocyclic beta-lactam nucleus, which is structurally different from penicillin and cephalosporin core structures with another fused ring. This diagram shows biosynthesis of nocardicin A, a naturally occurring monobactam, via the pentapeptide formed by condensation of L-4-hydroxyphenylglycine (L-pHPG), L-arginine and L-serine. Other naturally occurring monobactams are also shown but the biosynthetic pathway is not yet fully characterized. Sulfazecin and other 3-aminomonobactamic acid derivatives are derived from serine or threonine, and tabtoxinine-beta-lactam is a phytotoxin. Aztreonam, a synthetic monobactam originally isolated as SQ 26,180 from Chromobacterium violaceum, is the first clinically used monobactam.
